Pathway: Vitamin B6 metabolism - Chthonomonas calidirosea
KEGG pathway ccz00750
Organism: Chthonomonas calidirosea (Prokaryotes > Bacteria > Armatimonadota > Chthonomonas)
Genes are placed on KEGG's reference pathway by orthology. The organism may not use every step.
Class: Metabolism > Metabolism of cofactors and vitamins

[Reactions]
- 2-Oxo-3-hydroxy-4-phosphobutanoate <=> O-Phospho-4-hydroxy-L-threonine. O-Phospho-4-hydroxy-L-threonine + 2-Oxoglutarate <=> 2-Oxo-3-hydroxy-4-phosphobutanoate + L-Glutamate (R05085, EC 2.6.1.52). Catalysed by phosphoserine aminotransferase: CCALI_00700.
- D-Ribose 5-phosphate + D-Glyceraldehyde 3-phosphate + L-Glutamine => Pyridoxal phosphate. D-Ribose 5-phosphate + D-Glyceraldehyde 3-phosphate + L-Glutamine <=> Pyridoxal phosphate + L-Glutamate + 3 H2O + Orthophosphate (R10089, EC 4.3.3.6). Catalysed by pyridoxal 5'-phosphate synthase pdxS subunit: CCALI_02632; pyridoxal 5'-phosphate synthase pdxT subunit: CCALI_00268.
- O-Phospho-4-hydroxy-L-threonine => 4-Hydroxy-L-threonine. O-Phospho-4-hydroxy-L-threonine + H2O <=> 4-Hydroxy-L-threonine + Orthophosphate (R05086, EC 4.2.3.1). Catalysed by threonine synthase: CCALI_00394, CCALI_01644.

[Modules complete in this genome]
- Pyridoxal phosphate biosynthesis, R5P + glyceraldehyde-3P + glutamine => pyridoxal-P (M00916)
